Organism: Amniculibacterium G2-70, genome GCF_014353055.1 (Bacteroidota); 2 of 9 orthologous groups of one pathway present.

- UbiA, 4-hydroxybenzoate polyprenyltransferase (COG0382; EC 2.5.1.39): H9Q20_RS00960 (WP_187478074.1, 296 aa), H9Q20_RS10565 (WP_124639964.1, 294 aa)
  an all-trans-polyprenyl diphosphate + 4-hydroxybenzoate = a 4-hydroxy-3-(all-trans-polyprenyl)benzoate + diphosphate
- UbiG, 2-polyprenyl-6-hydroxyphenol methylase (COG2227; EC 2.1.1.222): H9Q20_RS03235 (WP_187478293.1, 247 aa), H9Q20_RS06375 (WP_124641375.1, 270 aa), H9Q20_RS06550 (WP_124641437.1, 272 aa)
  a 3-(all-trans-polyprenyl)benzene-1,2-diol + S-adenosyl-L-methionine = a 2-methoxy-6-(all-trans-polyprenyl)phenol + S-adenosyl-L-homocysteine + H(+)
Not found in this genome: UbiC (COG3161), UbiD (COG0043), UbiX (COG0163), UbiH (COG0654), AarF (COG0661), COQ7 (COG2941), COQ4 (COG5031)

Pathway or system: Ubiquinone biosynthesis.
